Vancomycin resistance - Fusobacterium hwasookii
KEGG pathway fhw01502
Organism: Fusobacterium hwasookii (Prokaryotes > Bacteria > Fusobacteriota > Fusobacterium)
The steps and any description are KEGG's general ones. This genome's genes are matched to them by orthology.
Class: Human Diseases > Drug resistance: antimicrobial

Vancomycin (VCM) is a glycopeptide antibiotic agent that inhibits the synthesis of peptidolgycan in the production of bacterial cell walls. It is active in most Gram-positive bacteria and acts by binding to the D-Ala-D-Ala C-terminus of pentapeptide, thus blocking the addition of subunits to the peptidoglycan backbone. The resistance to VCM was first described among enterococci in the late 1980s in Europe. Subsequently, vancomycin-resistant enteococci (VRE) have been observed in many countries. The genes encoding resistance are carried on plasmids that can tranfer themselves from cell to cell and on tranponsons that can jump from plamids to the chromosome. Up to now, at least six resistance operon types are characterized, namely VanA, VanB, VanC, VanD, VanE and VanG. The VanA and VanB operons are detected on plasmids or in the chromosome, whereas the rest are found in the chromosome. In addition, Streptomyces, which is non-pathogenic, non-glycopeptide-producing actinomycete, also shows high-level resistance to VCM. In Streptomyces, novel genes (vanK and vanJ) are characterized with no counterparts found in the resistance clusters of pathogenic bacteria. The expression of vancomycin resistance pathway is induced by the VanS-VanR two component system, and D-Ala-D-Lac or D-Ala-D-Ser dipsipeptides are formed in place of D-Ala-D-Ala dipeptide. Thus, VCM cannot bind to pentadepsipeptide[D-Lac] or pentadepsipeptide[D-Ser]. The D-Ala-D-Lac variation shows high levels of resistance to VCM, especially in VanA type, wheras the D-Ala-D-Ser variation shows low levels of resistance. The modified pepidoglycan can interact with cross-linking enzymes (PBPs), thus cell wall is successfully formed.

Genes
  RN87_04515: D-alanine--D-alanine ligase [K01921; EC 6.3.2.4]
  RN87_05095: alanine racemase [K01775; EC 5.1.1.1]
  RN87_05475: alanine racemase [K01775; EC 5.1.1.1]
  RN87_04485: histidinol phosphatase [K01929; EC 6.3.2.10]
  mraY (RN87_04490): phospho-N-acetylmuramoyl-pentapeptide-transferase [K01000; EC 2.7.8.13]
  RN87_04500: UDP-N-acetylglucosamine--N-acetylmuramyl-(pentapeptide) pyrophosphoryl-undecaprenol N-acetylglucosamine transferase [K02563; EC 2.4.1.227]
